Glycolysis in Geobacillus zalihae

Class: Carbohydrate degradation. Proteins placed by automatic annotation (unreviewed entries).

Sub-pathway: D-glyceraldehyde 3-phosphate and glycerone phosphate from D-glucose
Step 2 of 4: glucose-6-phosphate isomerase (EC 5.3.1.9). Genes: pgi (IC807_10785, A0A1V9C183), pgi (IC807_06425, A0A7H1RYA5)
  alpha-D-glucose 6-phosphate = beta-D-fructose 6-phosphate [RHEA:11816]
Step 3 of 4: 6-phosphofructokinase (EC 2.7.1.11). Genes: pfkA (IC807_09915, A0A1V9C3Z5)
  beta-D-fructose 6-phosphate + ATP = beta-D-fructose 1,6-bisphosphate + ADP + H(+) [RHEA:16109]

Sub-pathway: D-glyceraldehyde 3-phosphate from glycerone phosphate
Step 1 of 1: triose-phosphate isomerase (EC 5.3.1.1). Genes: tpiA (IC807_11385, A0A7H1RS13)
  D-glyceraldehyde 3-phosphate = dihydroxyacetone phosphate [RHEA:18585]

Sub-pathway: pyruvate from D-glyceraldehyde 3-phosphate
Step 2 of 5: phosphoglycerate kinase (EC 2.7.2.3). Genes: pgk (IC807_11390, A0A7H1RS14)
  (2R)-3-phosphoglycerate + ATP = (2R)-3-phospho-glyceroyl phosphate + ADP [RHEA:14801]
Step 3 of 5: phosphoglycerate mutase (2,3-diphosphoglycerate-dependent) (EC 5.4.2.11); phosphoglycerate mutase (2,3-diphosphoglycerate-independent) (EC 5.4.2.12). Genes: gpmI (IC807_11380, A0A7H1RS12)
  (2R)-2-phosphoglycerate = (2R)-3-phosphoglycerate [RHEA:15901]
Step 4 of 5: phosphopyruvate hydratase (EC 4.2.1.11). Genes: eno (IC807_11375, A0A7H1RS11)
  (2R)-2-phosphoglycerate = phosphoenolpyruvate + H2O [RHEA:10164]
Step 5 of 5: pyruvate kinase (EC 2.7.1.40). Genes: pyk (IC807_09910, A0A7H1RRA9)
  pyruvate + ATP = phosphoenolpyruvate + ADP + H(+) [RHEA:18157]

Not placed at a step:
Other members. Genes: IC807_11245 (A0A7H1RRY7)
